Path2Models BMID000000141431: Methane metabolism
Organism: Selaginella moellendorffii
21 reactions and 138 genes.
The model assigns no subsystems; reactions are grouped by the KEGG pathway of their KEGG reaction, so a group may be only a fragment of its pathway. Arrows are two-way because the pipeline did not curate directions.

reaction | equation | compartment | EC | gene rule | PMID
MNXR2184_i: D-fructose-1,6-bisphosphate D-glyceraldehyde-3-phosphate-lyase (glycerone-phosphate-forming) | D-fructofuranose 1,6-bisphosphate(4-) <-> D-glyceraldehyde 3-phosphate + glycerone phosphate | intracellular | 4.1.2.13 | LOC9653656 or LOC9632690 or LOC9659692 or LOC9631992 or LOC9641542 | -
MNXR1537_i: ATP:glycerone phosphotransferase | H(+) + ADP + glycerone phosphate <-> ATP + glycerone | intracellular | 2.7.1.29 | LOC9663195 | -
MNXR39694_i: ATP:D-fructose-6-phosphate 1-phosphotransferase | H(+) + D-fructofuranose 1,6-bisphosphate(4-) + ADP <-> ATP + beta-D-fructofuranose 6-phosphate(2-) | intracellular | 2.7.1.11 | LOC9656007 or LOC9637878 or LOC9647479 or SELMODRAFT_187341 or LOC9637832 or LOC9639206 or LOC9629924 or LOC9630415 or LOC9648500 or LOC9652452 | -
MNXR39683_i: D-Fructose-1,6-bisphosphate 1-phosphohydrolase | H2O + D-fructofuranose 1,6-bisphosphate(4-) <-> beta-D-fructofuranose 6-phosphate(2-) + phosphate | intracellular | 3.1.3.11 | LOC9637832 or LOC9639206 or LOC9629924 or LOC9630415 or LOC9648500 or LOC9652452 or LOC9656007 or LOC9637878 or LOC9647479 or SELMODRAFT_187341 | -
MNXR453_i: Acetate:CoA ligase (AMP-forming) | diphosphate(3-) + AMP + acetyl-CoA(4-) <-> CoA + acetate + ATP | intracellular | 6.2.1.1 | LOC9643272 or LOC9648052 | -
MNXR32268_i: 3-Phosphoserine:2-oxoglutarate aminotransferase | 2-oxoglutarate + O-phospho-L-serine <-> 3-phospho-hydroxypyruvate + L-glutamate | intracellular | 2.6.1.52 | LOC9635423 | -
MNXR4184_i: 3-Phospho-D-glycerate:NAD+ 2-oxidoreductase | H(+) + NADH(2-) + 3-phospho-hydroxypyruvate <-> 3-phospho-D-glycerate + NAD(+) | intracellular | 1.1.1.95 | LOC9629094 or LOC9640671 | -
MNXR4195_i: 2-Phospho-D-glycerate 2,3-phosphomutase | 3-phospho-D-glycerate <-> 2-phospho-D-glycerate | intracellular | 5.4.2.1, 5.4.2.4 | LOC9646233 or LOC9648972 or LOC9639899 or LOC9644257 or SELMODRAFT_43499 or LOC9643130 or LOC9636948 | -
MNXR1898_i: 2-phospho-D-glycerate hydro-lyase (phosphoenolpyruvate-forming) | H2O + phosphoenolpyruvate <-> 2-phospho-D-glycerate | intracellular | 4.2.1.11 | LOC9644294 or LOC9661784 or LOC9633990 or LOC9651710 or LOC9662195 or LOC9650139 | -
MNXR3464_i: (S)-malate:NAD+ oxidoreductase | H(+) + NADH(2-) + oxaloacetate <-> NAD(+) + (S)-malate | intracellular | 1.1.1.299, 1.1.1.37, 1.1.1.38 | LOC9662757 or LOC9635449 or LOC9639544 or LOC9636634 or LOC9632935 or LOC9650965 | -
MNXR2769_i: D-Glycerate:NAD+ 2-oxidoreductase | H(+) + NADH(2-) + 3-hydroxypyruvate <-> D-glycerate + NAD(+) | intracellular | 1.1.1.26, 1.1.1.29, 1.1.1.79, 1.1.1.81 | LOC9658929 or LOC9644943 | -
MNXR2200_i: Formate:NAD+ oxidoreductase | formate + NAD(+) <-> NADH(2-) + CO(2) | intracellular | 1.2.1.2 | LOC9649489 or LOC9646243 | -
MNXR4381_i: phosphate:oxaloacetate carboxy-lyase (adding phosphate;phosphoenolpyruvate-forming) | H(+) + oxaloacetate + phosphate <-> CO(2) + H2O + phosphoenolpyruvate | intracellular | 4.1.1.31 | LOC9641675 or LOC9629223 or LOC9649384 or LOC9647668 or LOC9654112 or LOC9636373 | -
MNXR56605_i: pyruvate:ferredoxin 2-oxidoreductase (CoA-acetylating) | H(+) + CO(2) + reduced ferredoxin + acetyl-CoA(4-) <-> CoA + oxidized ferredoxin + pyruvate | intracellular | 1.2.7.-, 1.2.7.1 | LOC9649169 or LOC9635170 or LOC9635243 or LOC9648948 or LOC9651393 or LOC9655950 or LOC9635864 or LOC9633559 or LOC9651451 or LOC9640994 or LOC9647137 or LOC9635190 or LOC9649725 or LOC9635940 or LOC9653010 or LOC9641347 or LOC9650142 or LOC9651018 or LOC9641401 | -
MNXR4414_i: ATP:pyruvate,water phosphotransferase | H2O + pyruvate + ATP <-> 2 H(+) + AMP + phosphoenolpyruvate + phosphate | intracellular | 2.7.9.2 | LOC9647885 or LOC9661014 or LOC9650669 or LOC9633527 or LOC9646916 or LOC9660180 or LOC9645709 or LOC9644322 or LOC9649441 or LOC9644156 or LOC9662411 | -
MNXR640_i: methanol:NAD+ oxidoreductase | H(+) + NADH(2-) + formaldehyde <-> methanol + NAD(+) | intracellular | 1.1.1.244 | LOC9658035 or LOC9637822 or LOC9646567 or LOC9638369 or LOC9639196 or LOC9656419 or LOC9643889 or LOC9649297 or LOC9657120 or LOC9656038 or LOC9651836 or LOC9632413 or LOC9644477 or LOC9651356 or LOC9640972 or LOC9629109 or LOC9636956 or LOC9641996 or LOC9658828 or LOC9660221 or LOC9653897 or LOC9648033 or SELMODRAFT_181036 or LOC9649229 or LOC9632409 or LOC9653996 or LOC9633276 or LOC9661363 or LOC9659677 or LOC9645588 or SELMODRAFT_232491 or LOC9648821 or LOC9634134 or LOC9644039 or LOC9657121 or LOC9652138 or LOC9632899 or LOC9655190 or LOC9634650 or LOC9648820 or LOC9635209 or LOC9634981 or LOC9648075 or LOC9657258 or SELMODRAFT_95196 or LOC9651030 | -
MNXR10335_i: Methanol:oxygen oxidereductase | hydrogen peroxide + formaldehyde <-> methanol + dioxygen | intracellular | 1.1.3.13 | LOC9658035 or LOC9637822 or LOC9646567 or LOC9638369 or LOC9639196 or LOC9656419 or LOC9643889 or LOC9649297 or LOC9657120 or LOC9656038 or LOC9651836 or LOC9632413 or LOC9644477 or LOC9651356 or LOC9640972 or LOC9629109 or LOC9636956 or LOC9641996 or LOC9658828 or LOC9660221 or LOC9653897 or LOC9648033 or SELMODRAFT_181036 or LOC9649229 or LOC9632409 or LOC9653996 or LOC9633276 or LOC9661363 or LOC9659677 or LOC9645588 or SELMODRAFT_232491 or LOC9648821 or LOC9634134 or LOC9644039 or LOC9657121 or LOC9652138 or LOC9632899 or LOC9655190 or LOC9634650 or LOC9648820 or LOC9635209 or LOC9634981 or LOC9648075 or LOC9657258 or SELMODRAFT_95196 or LOC9651030 | -
MNXR14745_i: methanol:ferricytochrome-c oxidoreductase | 2 H(+) + 2 ferrocytochrome c + formaldehyde <-> methanol + 2 ferricytochrome c | intracellular | 1.1.2.7 | LOC9658035 or LOC9637822 or LOC9646567 or LOC9638369 or LOC9639196 or LOC9656419 or LOC9643889 or LOC9649297 or LOC9657120 or LOC9656038 or LOC9651836 or LOC9632413 or LOC9644477 or LOC9651356 or LOC9640972 or LOC9629109 or LOC9636956 or LOC9641996 or LOC9658828 or LOC9660221 or LOC9653897 or LOC9648033 or SELMODRAFT_181036 or LOC9649229 or LOC9632409 or LOC9653996 or LOC9633276 or LOC9661363 or LOC9659677 or LOC9645588 or SELMODRAFT_232491 or LOC9648821 or LOC9634134 or LOC9644039 or LOC9657121 or LOC9652138 or LOC9632899 or LOC9655190 or LOC9634650 or LOC9648820 or LOC9635209 or LOC9634981 or LOC9648075 or LOC9657258 or SELMODRAFT_95196 or LOC9651030 | -
MNXR4486_i: O-phospho-L-serine phosphohydrolase | H2O + O-phospho-L-serine <-> L-serine + phosphate | intracellular | 3.1.3.2, 3.1.3.26, 3.1.3.3, 3.1.3.8 | LOC9640635 | -
MNXR5465_i: L-Serine:glyoxylate aminotransferase | L-serine + glyoxylate <-> glycine + 3-hydroxypyruvate | intracellular | 2.6.1.45 | LOC9633513 or LOC9643820 or LOC9631542 or LOC9655573 or LOC9637480 or LOC9644424 or LOC9652811 or LOC9630969 or LOC9660909 | -
MNXR2619_i: 5,10-Methylenetetrahydrofolate:glycine hydroxymethyltransferase | (6R)-5,10-methylenetetrahydrofolate + H2O + glycine <-> L-serine + (6S)-5,6,7,8-tetrahydrofolate | intracellular | 2.1.2.1 | LOC9655573 or LOC9637480 or LOC9644424 or LOC9652811 or LOC9630969 or LOC9660909 or LOC9645187 or LOC9629012 | -

Genes: LOC9653656, LOC9632690, LOC9659692, LOC9631992, LOC9641542, LOC9644294, LOC9661784, LOC9633990, LOC9651710, LOC9662195, LOC9650139, LOC9646233, LOC9648972, LOC9639899, LOC9644257, SELMODRAFT_43499, LOC9643130, LOC9636948, LOC9656007, LOC9637878, LOC9647479, SELMODRAFT_187341, LOC9637832, LOC9639206, LOC9629924, LOC9630415, LOC9648500, LOC9652452, LOC9643272, LOC9648052, LOC9662757, LOC9635449, LOC9639544, LOC9636634, LOC9632935, LOC9650965, LOC9633513, LOC9643820, LOC9631542, LOC9655573, LOC9637480, LOC9644424, LOC9652811, LOC9630969, LOC9660909, LOC9629094, LOC9640671, LOC9658929, LOC9644943, LOC9635423, LOC9640635, LOC9645187, LOC9629012, LOC9663195, LOC9641675, LOC9629223, LOC9649384, LOC9647668, LOC9654112, LOC9636373, LOC9649489, LOC9646243, LOC9658035, LOC9637822, LOC9646567, LOC9638369, LOC9639196, LOC9656419, LOC9643889, LOC9649297, LOC9657120, LOC9656038, LOC9651836, LOC9632413, LOC9644477, LOC9651356, LOC9640972, LOC9629109, LOC9636956, LOC9641996, LOC9658828, LOC9660221, LOC9653897, LOC9648033, SELMODRAFT_181036, LOC9649229, LOC9632409, LOC9653996, LOC9633276, LOC9661363, LOC9659677, LOC9645588, SELMODRAFT_232491, LOC9648821, LOC9634134, LOC9644039, LOC9657121, LOC9652138, LOC9632899, LOC9655190, LOC9634650, LOC9648820, LOC9635209, LOC9634981, LOC9648075, LOC9657258, SELMODRAFT_95196, LOC9651030, LOC9649169, LOC9635170, LOC9635243, LOC9648948, LOC9651393, LOC9655950, LOC9635864, LOC9633559, LOC9651451, LOC9640994, LOC9647137, LOC9635190, LOC9649725, LOC9635940, LOC9653010, LOC9641347, LOC9650142, LOC9651018, LOC9641401, LOC9647885, LOC9661014, LOC9650669, LOC9633527, LOC9646916, LOC9660180, LOC9645709, LOC9644322, LOC9649441, LOC9644156, LOC9662411